Sec pathway in Brevinematales bacterium NS

Genome GCA_025266855.1 (Spirochaetota); 5 of 9 orthologous groups present.

- SecA, Preprotein translocase subunit SecA (COG0653): BREVNS_0330 (QJR21080.1, 885 aa)
- SecE, Preprotein translocase subunit SecE (COG0690): BREVNS_1318 (QJR22068.1, 81 aa)
- SecG, Protein translocase subunit SecG (COG1314): BREVNS_2377 (QJR23127.1, 113 aa)
- SecY, Preprotein translocase subunit SecY (COG0201): BREVNS_1624 (QJR22374.1, 438 aa)
- YidC, Membrane protein insertase Oxa1/YidC/SpoIIIJ (COG0706): BREVNS_0500 (QJR21250.1, 546 aa)
Not found in this genome: SecB (COG1952), Srp (COG0541), FtsY (COG0552), Oxa1 (COG1422)
